EMBL GEMs Ramlibacter tataouinensis 5 10: Cell Envelope Biosynthesis
Organism: Ramlibacter tataouinensis 5 10
114 reactions and 51 genes.
The model file names no subsystems; reactions are grouped by the subsystem or pathway that their identifiers have in BiGG, VMH, KEGG or MetaCyc, so a group may be only a fragment of its pathway.

1. 3-oxoacyl-[acyl-carrier-protein] reductase (n-C4:0) (3OAR40), EC 1.1.1.100
   Acetoacetyl-ACP + H+ + NADPH <=> (3R)-3-Hydroxyacyl-[acyl-carrier protein] + NADP+  (cytosol)
   Genes: WP_061496215.1 or WP_061497608.1 or WP_061498956.1 or WP_061502096.1 or WP_061503108.1

2. 3-hydroxyacyl-[acyl-carrier-protein] dehydratase (n-C4:0) (3HAD40), EC 4.2.1.58
   (3R)-3-Hydroxyacyl-[acyl-carrier protein] => But-2-enoyl-[acyl-carrier protein] + H2O  (cytosol)
   Genes: WP_061495134.1 or WP_061503436.1

3. Enoyl-[acyl-carrier-protein] reductase (NADH) (n-C4:0) (EAR40x), EC 2.3.1.-
   But-2-enoyl-[acyl-carrier protein] + H+ + NADH => Butyryl-ACP (n-C4:0ACP) + NAD+  (cytosol)
   Genes: WP_061500672.1 or WP_061503406.1 or WP_061503692.1

4. 3-oxoacyl-[acyl-carrier-protein] synthase (n-C6:0) (3OAS60), EC 2.3.1.86
   Butyryl-ACP (n-C4:0ACP) + H+ + Malonyl-[acyl-carrier protein] => 3-Oxohexanoyl-[acyl-carrier protein] + Acyl carrier protein + CO2  (cytosol)
   Genes: WP_061496213.1 or WP_061496219.1 or WP_061503435.1

5. 3-oxoacyl-[acyl-carrier-protein] reductase (n-C6:0) (3OAR60), EC 2.3.1.86
   3-Oxohexanoyl-[acyl-carrier protein] + H+ + NADPH <=> (R)-3-Hydroxyhexanoyl-[acyl-carrier protein] + NADP+  (cytosol)
   Genes: WP_061496215.1 or WP_061497608.1 or WP_061498956.1 or WP_061502096.1 or WP_061503108.1

6. 3-hydroxyacyl-[acyl-carrier-protein] dehydratase (n-C6:0) (3HAD60), EC 4.2.1.59
   (R)-3-Hydroxyhexanoyl-[acyl-carrier protein] => H2O + Trans-Hex-2-enoyl-[acyl-carrier protein]  (cytosol)
   Genes: WP_061495134.1 or WP_061503436.1

7. Enoyl-[acyl-carrier-protein] reductase (NADH) (n-C6:0) (EAR60x), EC 2.3.1.-
   H+ + NADH + Trans-Hex-2-enoyl-[acyl-carrier protein] => Hexanoyl-ACP (n-C6:0ACP) + NAD+  (cytosol)
   Genes: WP_061500672.1 or WP_061503406.1 or WP_061503692.1

8. 3-oxoacyl-[acyl-carrier-protein] synthase (n-C8:0) (3OAS80), EC 2.3.1.86
   H+ + Hexanoyl-ACP (n-C6:0ACP) + Malonyl-[acyl-carrier protein] => 3-Oxooctanoyl-[acyl-carrier protein] + Acyl carrier protein + CO2  (cytosol)
   Genes: WP_061496213.1 or WP_061496219.1 or WP_061503435.1

9. 3-oxoacyl-[acyl-carrier-protein] reductase (n-C8:0) (3OAR80), EC 2.3.1.86
   3-Oxooctanoyl-[acyl-carrier protein] + H+ + NADPH <=> (R)-3-Hydroxyoctanoyl-[acyl-carrier protein] + NADP+  (cytosol)
   Genes: WP_061496215.1 or WP_061497608.1 or WP_061498956.1 or WP_061502096.1 or WP_061503108.1

10. 3-hydroxyacyl-[acyl-carrier-protein] dehydratase (n-C8:0) (3HAD80), EC 4.2.1.59
   (R)-3-Hydroxyoctanoyl-[acyl-carrier protein] => H2O + Trans-Oct-2-enoyl-[acyl-carrier protein]  (cytosol)
   Genes: WP_061495134.1 or WP_061503436.1

11. Enoyl-[acyl-carrier-protein] reductase (NADH) (n-C8:0) (EAR80x), EC 2.3.1.-
   H+ + NADH + Trans-Oct-2-enoyl-[acyl-carrier protein] => NAD+ + Octanoyl-ACP (n-C8:0ACP)  (cytosol)
   Genes: WP_061500672.1 or WP_061503406.1 or WP_061503692.1

12. 3-oxoacyl-[acyl-carrier-protein] synthase (n-C10:0) (3OAS100), EC 2.3.1.86
   H+ + Malonyl-[acyl-carrier protein] + Octanoyl-ACP (n-C8:0ACP) => 3-Oxodecanoyl-[acyl-carrier protein] + Acyl carrier protein + CO2  (cytosol)
   Genes: WP_061496213.1 or WP_061496219.1 or WP_061503435.1

13. 3-oxoacyl-[acyl-carrier-protein] reductase (n-C10:0) (3OAR100), EC 2.3.1.86
   3-Oxodecanoyl-[acyl-carrier protein] + H+ + NADPH <=> (R)-3-Hydroxydecanoyl-[acyl-carrier protein] + NADP+  (cytosol)
   Genes: WP_061496215.1 or WP_061497608.1 or WP_061498956.1 or WP_061502096.1 or WP_061503108.1

14. 3-hydroxyacyl-[acyl-carrier-protein] dehydratase (n-C10:0) (3HAD100), EC 4.2.1.59
   (R)-3-Hydroxydecanoyl-[acyl-carrier protein] => H2O + Trans-Dec-2-enoyl-[acyl-carrier protein]  (cytosol)
   Genes: WP_061495134.1 or WP_061503436.1

15. Enoyl-[acyl-carrier-protein] reductase (NADH) (n-C10:0) (EAR100x), EC 2.3.1.-
   H+ + NADH + Trans-Dec-2-enoyl-[acyl-carrier protein] => Decanoyl-ACP (n-C10:0ACP) + NAD+  (cytosol)
   Genes: WP_061500672.1 or WP_061503406.1 or WP_061503692.1

16. 3-oxoacyl-[acyl-carrier-protein] synthase (n-C12:0) (3OAS120), EC 2.3.1.86
   Decanoyl-ACP (n-C10:0ACP) + H+ + Malonyl-[acyl-carrier protein] => 3-Oxododecanoyl-[acyl-carrier protein] + Acyl carrier protein + CO2  (cytosol)
   Genes: WP_061496213.1 or WP_061496219.1 or WP_061503435.1

17. 3-oxoacyl-[acyl-carrier-protein] reductase (n-C12:0) (3OAR120), EC 2.3.1.86
   3-Oxododecanoyl-[acyl-carrier protein] + H+ + NADPH <=> (R)-3-Hydroxydodecanoyl-[acyl-carrier protein] + NADP+  (cytosol)
   Genes: WP_061496215.1 or WP_061497608.1 or WP_061498956.1 or WP_061502096.1 or WP_061503108.1

18. 3-hydroxyacyl-[acyl-carrier-protein] dehydratase (n-C12:0) (3HAD120), EC 4.2.1.59
   (R)-3-Hydroxydodecanoyl-[acyl-carrier protein] => H2O + Trans-Dodec-2-enoyl-[acyl-carrier protein]  (cytosol)
   Genes: WP_061495134.1 or WP_061503436.1

19. Enoyl-[acyl-carrier-protein] reductase (NADH) (n-C12:0) (EAR120x), EC 2.3.1.-
   H+ + NADH + Trans-Dodec-2-enoyl-[acyl-carrier protein] => Dodecanoyl-ACP (n-C12:0ACP) + NAD+  (cytosol)
   Genes: WP_061500672.1 or WP_061503406.1 or WP_061503692.1

20. 3-oxoacyl-[acyl-carrier-protein] synthase (n-C14:0) (3OAS140), EC 2.3.1.86
   Dodecanoyl-ACP (n-C12:0ACP) + H+ + Malonyl-[acyl-carrier protein] => 3-Oxotetradecanoyl-[acyl-carrier protein] + Acyl carrier protein + CO2  (cytosol)
   Genes: WP_061496213.1 or WP_061496219.1 or WP_061503435.1

21. 3-oxoacyl-[acyl-carrier-protein] reductase (n-C14:0) (3OAR140), EC 2.3.1.86
   3-Oxotetradecanoyl-[acyl-carrier protein] + H+ + NADPH <=> (R)-3-Hydroxytetradecanoyl-[acyl-carrier protein] + NADP+  (cytosol)
   Genes: WP_061496215.1 or WP_061497608.1 or WP_061498956.1 or WP_061502096.1 or WP_061503108.1

22. 3-hydroxyacyl-[acyl-carrier-protein] dehydratase (n-C14:0) (3HAD140), EC 4.2.1.59
   (R)-3-Hydroxytetradecanoyl-[acyl-carrier protein] => H2O + Trans-Tetradec-2-enoyl-[acyl-carrier protein]  (cytosol)
   Genes: WP_061495134.1 or WP_061503436.1

23. Enoyl-[acyl-carrier-protein] reductase (NADH) (n-C14:0) (EAR140x), EC 2.3.1.-
   H+ + NADH + Trans-Tetradec-2-enoyl-[acyl-carrier protein] => Myristoyl-ACP (n-C14:0ACP) + NAD+  (cytosol)
   Genes: WP_061500672.1 or WP_061503406.1 or WP_061503692.1

24. 3-oxoacyl-[acyl-carrier-protein] synthase (n-C16:0) (3OAS160), EC 2.3.1.86
   H+ + Malonyl-[acyl-carrier protein] + Myristoyl-ACP (n-C14:0ACP) => 3-Oxohexadecanoyl-[acyl-carrier protein] + Acyl carrier protein + CO2  (cytosol)
   Genes: WP_061496213.1 or WP_061496219.1 or WP_061503435.1

25. 3-oxoacyl-[acyl-carrier-protein] reductase (n-C16:0) (3OAR160), EC 2.3.1.86
   3-Oxohexadecanoyl-[acyl-carrier protein] + H+ + NADPH <=> R-3-hydroxypalmitoyl-[acyl-carrier protein] + NADP+  (cytosol)
   Genes: WP_061496215.1 or WP_061497608.1 or WP_061498956.1 or WP_061502096.1 or WP_061503108.1

26. 3-hydroxyacyl-[acyl-carrier-protein] dehydratase (n-C16:0) (3HAD160), EC 4.2.1.59
   R-3-hydroxypalmitoyl-[acyl-carrier protein] => H2O + Trans-Hexadec-2-enoyl-[acyl-carrier protein]  (cytosol)
   Genes: WP_061495134.1 or WP_061503436.1

27. Enoyl-[acyl-carrier-protein] reductase (NADH) (n-C16:0) (EAR160x), EC 1.3.1.9
   H+ + NADH + Trans-Hexadec-2-enoyl-[acyl-carrier protein] => NAD+ + Palmitoyl-ACP (n-C16:0ACP)  (cytosol)
   Genes: WP_061500672.1 or WP_061503406.1 or WP_061503692.1

28. 3-oxoacyl-[acyl-carrier-protein] synthase (n-C18:0) (3OAS180), EC 2.3.1.41
   H+ + Malonyl-[acyl-carrier protein] + Palmitoyl-ACP (n-C16:0ACP) => 3-Oxooctadecanoyl-[acyl-carrier protein] + Acyl carrier protein + CO2  (cytosol)
   Genes: WP_061496213.1 or WP_061496219.1 or WP_061503435.1

29. 3-oxoacyl-[acyl-carrier-protein] reductase (n-C18:0) (3OAR180), EC 1.1.1.100
   3-Oxooctadecanoyl-[acyl-carrier protein] + H+ + NADPH <=> (R)-3-Hydroxyoctadecanoyl-[acyl-carrier protein] + NADP+  (cytosol)
   Genes: WP_061496215.1 or WP_061497608.1 or WP_061498956.1 or WP_061502096.1 or WP_061503108.1

30. 3-hydroxyacyl-[acyl-carrier-protein] dehydratase (n-C18:0) (3HAD180), EC 4.2.1.61
   (R)-3-Hydroxyoctadecanoyl-[acyl-carrier protein] => H2O + Trans-octadec-2-enoyl-[acyl-carrier protein]  (cytosol)
   Genes: WP_061495134.1 or WP_061503436.1

31. Enoyl-[acyl-carrier-protein] reductase (NADH) (n-C18:0) (EAR180x), EC 1.3.1.9
   H+ + NADH + Trans-octadec-2-enoyl-[acyl-carrier protein] => NAD+ + Octadecanoyl-ACP (n-C18:0ACP)  (cytosol)
   Genes: WP_061500672.1 or WP_061503406.1 or WP_061503692.1

32. Enoyl-[acyl-carrier-protein] reductase (NADPH) (n-C18:0) (EAR180y), EC 1.3.1.10
   H+ + NADPH + Trans-octadec-2-enoyl-[acyl-carrier protein] => NADP+ + Octadecanoyl-ACP (n-C18:0ACP)  (cytosol)
   Genes: WP_061500672.1 or WP_061503406.1

33. Acyl-[acyl-carrier-protein] synthetase (n-C14:0) (AACPS1), EC 6.2.1.20
   Acyl carrier protein + ATP + Tetradecanoate (n-C14:0) => AMP + Myristoyl-ACP (n-C14:0ACP) + Diphosphate  (cytosol)
   Genes: WP_061498355.1

34. Acyl-[acyl-carrier-protein] synthetase  (n-C14:1) (AACPS2), EC 6.2.1.20
   Acyl carrier protein + ATP + Tetradecenoate (n-C14:1) => AMP + Diphosphate + Cis-tetradec-7-enoyl-[acyl-carrier protein] (n-C14:1)  (cytosol)
   Genes: WP_061498355.1

35. 3-oxoacyl-[acyl-carrier-protein] synthase (n-C16:1) (3OAS161), EC 2.3.1.41
   H+ + Malonyl-[acyl-carrier protein] + Cis-tetradec-7-enoyl-[acyl-carrier protein] (n-C14:1) => 3-oxo-cis-palm-9-eoyl-[acyl-carrier protein] + Acyl carrier protein + CO2  (cytosol)
   Genes: WP_061496213.1 or WP_061496219.1 or WP_061503435.1

36. 3-oxoacyl-[acyl-carrier-protein] reductase (n-C16:1) (3OAR161), EC 1.1.1.100
   3-oxo-cis-palm-9-eoyl-[acyl-carrier protein] + H+ + NADPH => (R)-3-hydroxy-cis-palm-9-eoyl-[acyl-carrier protein] + NADP+  (cytosol)
   Genes: WP_061496215.1 or WP_061497608.1 or WP_061498956.1 or WP_061502096.1 or WP_061503108.1

37. 3-hydroxyacyl-[acyl-carrier-protein] dehydratase (n-C16:1) (3HAD161), EC 4.2.1.61
   (R)-3-hydroxy-cis-palm-9-eoyl-[acyl-carrier protein] => H2O + Trans-3-cis-9-palmitoleoyl-[acyl-carrier protein]  (cytosol)
   Genes: WP_061495134.1 or WP_061503436.1

38. Enoyl-[acyl-carrier-protein] reductase (NADH) (n-C16:1) (EAR161x), EC 1.3.1.9
   H+ + NADH + Trans-3-cis-9-palmitoleoyl-[acyl-carrier protein] => Cis-hexadec-9-enoyl-[acyl-carrier protein] (n-C16:1) + NAD+  (cytosol)
   Genes: WP_061500672.1 or WP_061503406.1 or WP_061503692.1

39. 3-oxoacyl-[acyl-carrier-protein] synthase (n-C18:1) (3OAS181), EC 2.3.1.179
   H+ + Cis-hexadec-9-enoyl-[acyl-carrier protein] (n-C16:1) + Malonyl-[acyl-carrier protein] => 3-oxo-cis-vacc-11-enoyl-[acyl-carrier protein] + Acyl carrier protein + CO2  (cytosol)
   Genes: WP_061496213.1 or WP_061496219.1 or WP_061503435.1

40. 3-oxoacyl-[acyl-carrier-protein] reductase (n-C18:1) (3OAR181), EC 1.1.1.100
   3-oxo-cis-vacc-11-enoyl-[acyl-carrier protein] + H+ + NADPH => (R)-3-hydroxy-cis-vacc-11-enoyl-[acyl-carrier protein] + NADP+  (cytosol)
   Genes: WP_061496215.1 or WP_061497608.1 or WP_061498956.1 or WP_061502096.1 or WP_061503108.1

41. 3-hydroxyacyl-[acyl-carrier-protein] dehydratase (n-C18:1) (3HAD181), EC 4.2.1.61
   (R)-3-hydroxy-cis-vacc-11-enoyl-[acyl-carrier protein] => H2O + Trans-3-cis-11-vacceoyl-[acyl-carrier protein]  (cytosol)
   Genes: WP_061495134.1 or WP_061503436.1

42. Enoyl-[acyl-carrier-protein] reductase (NADH) (n-C18:1) (EAR181x), EC 1.3.1.9
   H+ + NADH + Trans-3-cis-11-vacceoyl-[acyl-carrier protein] => NAD+ + Cis-octadec-11-enoyl-[acyl-carrier protein] (n-C18:1)  (cytosol)
   Genes: WP_061500672.1 or WP_061503406.1 or WP_061503692.1

43. Enoyl-[acyl-carrier-protein] reductase (NADPH) (n-C18:1) (EAR181y), EC 1.3.1.10
   H+ + NADPH + Trans-3-cis-11-vacceoyl-[acyl-carrier protein] => NADP+ + Cis-octadec-11-enoyl-[acyl-carrier protein] (n-C18:1)  (cytosol)
   Genes: WP_061500672.1 or WP_061503406.1

44. Acyl-[acyl-carrier-protein] synthetase  (n-C16:0) (AACPS3), EC 6.2.1.20
   Acyl carrier protein + ATP + Hexadecanoate (n-C16:0) => AMP + Palmitoyl-ACP (n-C16:0ACP) + Diphosphate  (cytosol)
   Genes: WP_061498355.1

45. Acyl-[acyl-carrier-protein] synthetase  (n-C16:1) (AACPS4)
   Acyl carrier protein + ATP + Hexadecenoate (n-C16:1) => AMP + Cis-hexadec-9-enoyl-[acyl-carrier protein] (n-C16:1) + Diphosphate  (cytosol)
   Genes: WP_061498355.1

46. Acyl-[acyl-carrier-protein] synthetase  (n-C18:1) (AACPS5)
   Acyl carrier protein + ATP + Octadecenoate (n-C18:1) => AMP + Cis-octadec-11-enoyl-[acyl-carrier protein] (n-C18:1) + Diphosphate  (cytosol)
   Genes: WP_061498355.1

47. Acyl-[acyl-carrier-protein] synthetase  (n-C18:0) (AACPS6), EC 6.2.1.20
   Acyl carrier protein + ATP + Octadecanoate (n-C18:0) => AMP + Octadecanoyl-ACP (n-C18:0ACP) + Diphosphate  (cytosol)
   Genes: WP_061498355.1

48. Acyl-[acyl-carrier-protein] synthetase  (n-C12:0) (AACPS7), EC 6.2.1.
   Acyl carrier protein + ATP + Dodecanoate (n-C12:0) => AMP + Dodecanoyl-ACP (n-C12:0ACP) + Diphosphate  (cytosol)
   Genes: WP_061498355.1

49. Acyl-[acyl-carrier-protein] synthetase  (n-C10:0) (AACPS8), EC 6.2.1.20
   Acyl carrier protein + ATP + Decanoate (n-C10:0) => AMP + Decanoyl-ACP (n-C10:0ACP) + Diphosphate  (cytosol)
   Genes: WP_061498355.1

50. Fatty-acyl-ACP hydrolase (FA100ACPHi), EC 3.1.2.21
   Decanoyl-ACP (n-C10:0ACP) + H2O => Acyl carrier protein + Decanoate (n-C10:0) + H+  (cytosol)

51. Acyl-[acyl-carrier-protein] synthetase  (n-C8:0) (AACPS9), EC 6.2.1.
   Acyl carrier protein + ATP + Octanoate (n-C8:0) => AMP + Octanoyl-ACP (n-C8:0ACP) + Diphosphate  (cytosol)
   Genes: WP_061498355.1

52. Fatty-acyl-ACP hydrolase (FA80ACPHi), EC 3.1.2.21
   H2O + Octanoyl-ACP (n-C8:0ACP) => Acyl carrier protein + H+ + Octanoate (n-C8:0)  (cytosol)

53. Enoyl-[acyl-carrier-protein] reductase (NADPH) (n-C16:1) (EAR161y), EC 1.3.1.10
   H+ + NADPH + Trans-3-cis-9-palmitoleoyl-[acyl-carrier protein] => Cis-hexadec-9-enoyl-[acyl-carrier protein] (n-C16:1) + NADP+  (cytosol)
   Genes: WP_061500672.1 or WP_061503406.1

54. Enoyl-[acyl-carrier-protein] reductase (NADPH) (n-C16:0) (EAR160y), EC 1.3.1.10
   H+ + NADPH + Trans-Hexadec-2-enoyl-[acyl-carrier protein] => NADP+ + Palmitoyl-ACP (n-C16:0ACP)  (cytosol)
   Genes: WP_061500672.1 or WP_061503406.1

55. Enoyl-[acyl-carrier-protein] reductase (NADPH) (n-C14:0) (EAR140y), EC 2.3.1.86
   H+ + NADPH + Trans-Tetradec-2-enoyl-[acyl-carrier protein] => Myristoyl-ACP (n-C14:0ACP) + NADP+  (cytosol)
   Genes: WP_061500672.1 or WP_061503406.1

56. Enoyl-[acyl-carrier-protein] reductase (NADPH) (n-C12:0) (EAR120y), EC 2.3.1.86
   H+ + NADPH + Trans-Dodec-2-enoyl-[acyl-carrier protein] => Dodecanoyl-ACP (n-C12:0ACP) + NADP+  (cytosol)
   Genes: WP_061500672.1 or WP_061503406.1

57. Enoyl-[acyl-carrier-protein] reductase (NADPH) (n-C10:0) (EAR100y), EC 2.3.1.86
   H+ + NADPH + Trans-Dec-2-enoyl-[acyl-carrier protein] => Decanoyl-ACP (n-C10:0ACP) + NADP+  (cytosol)
   Genes: WP_061500672.1 or WP_061503406.1

58. Trans-2-decenoyl-ACP isomerase (T2DECAI)
   Trans-Dec-2-enoyl-[acyl-carrier protein] <=> Cis-dec-3-enoyl-[acyl-carrier protein] (n-C10:1)  (cytosol)
   Genes: WP_061503436.1

59. 3-oxoacyl-[acyl-carrier-protein] synthase (n-C12:1) (3OAS121), EC 2.3.1.41
   Cis-dec-3-enoyl-[acyl-carrier protein] (n-C10:1) + H+ + Malonyl-[acyl-carrier protein] => 3-oxo-cis-dodec-5-enoyl-[acyl-carrier protein] + Acyl carrier protein + CO2  (cytosol)
   Genes: WP_061496213.1 or WP_061496219.1 or WP_061503435.1

60. 3-oxoacyl-[acyl-carrier-protein] reductase (n-C12:1) (3OAR121), EC 1.1.1.100
   3-oxo-cis-dodec-5-enoyl-[acyl-carrier protein] + H+ + NADPH => (R)-3-hydroxy-cis-dodec-5-enoyl-[acyl-carrier protein] + NADP+  (cytosol)
   Genes: WP_061496215.1 or WP_061497608.1 or WP_061498956.1 or WP_061502096.1 or WP_061503108.1

61. 3-hydroxyacyl-[acyl-carrier-protein] dehydratase (n-C12:1) (3HAD121), EC 4.2.1.61
   (R)-3-hydroxy-cis-dodec-5-enoyl-[acyl-carrier protein] => H2O + Trans-3-cis-5-dodecenoyl-[acyl-carrier protein]  (cytosol)
   Genes: WP_061495134.1 or WP_061503436.1

62. Enoyl-[acyl-carrier-protein] reductase (NADH) (n-C12:1) (EAR121x), EC 1.3.1.9
   H+ + NADH + Trans-3-cis-5-dodecenoyl-[acyl-carrier protein] => Cis-dodec-5-enoyl-[acyl-carrier protein] (n-C12:1) + NAD+  (cytosol)
   Genes: WP_061500672.1 or WP_061503406.1 or WP_061503692.1

63. 3-oxoacyl-[acyl-carrier-protein] synthase (n-C14:1) (3OAS141), EC 2.3.1.41
   Cis-dodec-5-enoyl-[acyl-carrier protein] (n-C12:1) + H+ + Malonyl-[acyl-carrier protein] => 3-oxo-cis-myristol-7-eoyl-[acyl-carrier protein] + Acyl carrier protein + CO2  (cytosol)
   Genes: WP_061496213.1 or WP_061496219.1 or WP_061503435.1

64. 3-oxoacyl-[acyl-carrier-protein] reductase (n-C14:1) (3OAR141), EC 1.1.1.100
   3-oxo-cis-myristol-7-eoyl-[acyl-carrier protein] + H+ + NADPH => (R)-3-hydroxy-cis-myristol-7-eoyl-[acyl-carrier protein] + NADP+  (cytosol)
   Genes: WP_061496215.1 or WP_061497608.1 or WP_061498956.1 or WP_061502096.1 or WP_061503108.1

65. 3-hydroxyacyl-[acyl-carrier-protein] dehydratase (n-C14:1) (3HAD141), EC 4.2.1.61
   (R)-3-hydroxy-cis-myristol-7-eoyl-[acyl-carrier protein] => H2O + Trans-3-cis-7-myristoleoyl-[acyl-carrier protein]  (cytosol)
   Genes: WP_061495134.1 or WP_061503436.1

66. Enoyl-[acyl-carrier-protein] reductase (NADH) (n-C14:1) (EAR141x), EC 1.3.1.9
   H+ + NADH + Trans-3-cis-7-myristoleoyl-[acyl-carrier protein] => NAD+ + Cis-tetradec-7-enoyl-[acyl-carrier protein] (n-C14:1)  (cytosol)
   Genes: WP_061500672.1 or WP_061503406.1 or WP_061503692.1

67. Enoyl-[acyl-carrier-protein] reductase (NADPH) (n-C14:1) (EAR141y), EC 1.3.1.10
   H+ + NADPH + Trans-3-cis-7-myristoleoyl-[acyl-carrier protein] => NADP+ + Cis-tetradec-7-enoyl-[acyl-carrier protein] (n-C14:1)  (cytosol)
   Genes: WP_061500672.1 or WP_061503406.1

68. Enoyl-[acyl-carrier-protein] reductase (NADPH) (n-C12:1) (EAR121y), EC 1.3.1.10
   H+ + NADPH + Trans-3-cis-5-dodecenoyl-[acyl-carrier protein] => Cis-dodec-5-enoyl-[acyl-carrier protein] (n-C12:1) + NADP+  (cytosol)
   Genes: WP_061500672.1 or WP_061503406.1

69. Enoyl-[acyl-carrier-protein] reductase (NADPH) (n-C8:0) (EAR80y), EC 2.3.1.86
   H+ + NADPH + Trans-Oct-2-enoyl-[acyl-carrier protein] => NADP+ + Octanoyl-ACP (n-C8:0ACP)  (cytosol)
   Genes: WP_061500672.1 or WP_061503406.1

70. Enoyl-[acyl-carrier-protein] reductase (NADPH) (n-C6:0) (EAR60y), EC 2.3.1.86
   H+ + NADPH + Trans-Hex-2-enoyl-[acyl-carrier protein] => Hexanoyl-ACP (n-C6:0ACP) + NADP+  (cytosol)
   Genes: WP_061500672.1 or WP_061503406.1

71. Enoyl-[acyl-carrier-protein] reductase (NADPH) (n-C4:0) (EAR40y), EC 2.3.1.86
   But-2-enoyl-[acyl-carrier protein] + H+ + NADPH => Butyryl-ACP (n-C4:0ACP) + NADP+  (cytosol)
   Genes: WP_061500672.1 or WP_061503406.1

72. D-alanine-D-alanine ligase (reversible) (ALAALAr), EC 6.3.2.4
   2 D-Alanine + ATP <=> ADP + D-Alanyl-D-alanine + H+ + Phosphate  (cytosol)
   Genes: WP_061503900.1

73. UDP-N-acetylmuramoyl-L-alanyl-D-glutamyl-meso-2,6-diaminopimeloyl-D-alanyl-D-alanine synthetase (UGMDDS), EC 6.3.2.10
   D-Alanyl-D-alanine + ATP + UDP-N-acetylmuramoyl-L-alanyl-D-gamma-glutamyl-meso-2,6-diaminopimelate => ADP + H+ + Phosphate + UDP-N-acetylmuramoyl-L-alanyl-D-glutamyl-meso-2,6-diaminopimeloyl-D-alanyl-D-alanine  (cytosol)
   Genes: WP_061503899.1

74. Phospho-N-acetylmuramoyl-pentapeptide-transferase (meso-2,6-diaminopimelate) (PAPPT3), EC 2.7.8.13
   Undecaprenyl phosphate + UDP-N-acetylmuramoyl-L-alanyl-D-glutamyl-meso-2,6-diaminopimeloyl-D-alanyl-D-alanine => Undecaprenyl-diphospho-N-acetylmuramoyl-L-alanyl-D-glutamyl-meso-2,6-diaminopimeloyl-D-alanyl-D-alanine + UMP  (cytosol)
   Genes: WP_061501819.1

75. UDP-N-acetylglucosamine-N-acetylmuramyl-(pentapeptide)pyrophosphoryl-undecaprenol N-acetylglucosamine transferase (UAGPT3), EC 2.4.1.227
   UDP-N-acetyl-D-glucosamine + Undecaprenyl-diphospho-N-acetylmuramoyl-L-alanyl-D-glutamyl-meso-2,6-diaminopimeloyl-D-alanyl-D-alanine => H+ + Undecaprenyl-diphospho-N-acetylmuramoyl-(N-acetylglucosamine)-L-ala-D-glu-meso-2,6-diaminopimeloyl-D-ala-D-ala + UDP  (cytosol)
   Genes: WP_061501824.1

76. Fatty-acid-CoA ligase (decanoate transport via vectoral Co-A coupling) (FACOAL100t2pp)
   ATP [cytosol] + CoA [cytosol] + Decanoate (n-C10:0) [periplasm] + H+ [periplasm] => AMP [cytosol] + Decanoyl-CoA (n-C10:0CoA) [cytosol] + H+ [cytosol] + Diphosphate [cytosol]
   Genes: WP_061495982.1 or WP_061499385.1 or WP_061500502.1 or WP_061501255.1 or WP_061502477.1 or WP_061504008.1

77. Fatty-acid-CoA ligase (dodecanoate transport via vectoral Co-A coupling) (FACOAL120t2pp)
   ATP [cytosol] + CoA [cytosol] + Dodecanoate (n-C12:0) [periplasm] + H+ [periplasm] => AMP [cytosol] + Dodecanoyl-CoA (n-C12:0CoA) [cytosol] + H+ [cytosol] + Diphosphate [cytosol]
   Genes: WP_061495982.1 or WP_061499385.1 or WP_061500502.1 or WP_061501255.1 or WP_061502477.1 or WP_061504008.1

78. Fatty-acid-CoA ligase (tetradecanoate transport via vectoral Co-A coupling) (FACOAL140t2pp)
   ATP [cytosol] + CoA [cytosol] + H+ [periplasm] + Tetradecanoate (n-C14:0) [periplasm] => AMP [cytosol] + H+ [cytosol] + Diphosphate [cytosol] + Tetradecanoyl-CoA (n-C14:0CoA) [cytosol]
   Genes: WP_061495982.1 or WP_061499385.1 or WP_061500502.1 or WP_061501255.1 or WP_061502477.1 or WP_061504008.1

79. Fatty-acid-CoA thioesterase (tetradecanoate) (FACOAE140), EC 3.1.2.2
   H2O + Tetradecanoyl-CoA (n-C14:0CoA) => CoA + H+ + Tetradecanoate (n-C14:0)  (cytosol)
   Genes: WP_061503853.1

80. Fatty-acid-CoA ligase (tetradecenoate transport via vectoral Co-A coupling) (FACOAL141t2pp)
   ATP [cytosol] + CoA [cytosol] + H+ [periplasm] + Tetradecenoate (n-C14:1) [periplasm] => AMP [cytosol] + H+ [cytosol] + Diphosphate [cytosol] + Tetradecenoyl-CoA (n-C14:1CoA) [cytosol]
   Genes: WP_061495982.1 or WP_061499385.1 or WP_061500502.1 or WP_061502477.1 or WP_061504008.1

81. Fatty-acid-CoA ligase (hexadecanoate transport via vectoral Co-A coupling) (FACOAL160t2pp)
   ATP [cytosol] + CoA [cytosol] + H+ [periplasm] + Hexadecanoate (n-C16:0) [periplasm] => AMP [cytosol] + H+ [cytosol] + Palmitoyl-CoA (n-C16:0CoA) [cytosol] + Diphosphate [cytosol]
   Genes: WP_061495982.1 or WP_061499385.1 or WP_061500502.1 or WP_061501255.1 or WP_061502477.1 or WP_061504008.1

82. Fatty-acid-CoA thioesterase (hexadecanoate) (FACOAE160), EC 3.1.2.22
   H2O + Palmitoyl-CoA (n-C16:0CoA) => CoA + H+ + Hexadecanoate (n-C16:0)  (cytosol)
   Genes: WP_061503853.1

83. Fatty-acid-CoA ligase (hexadecenoate transport via vectoral Co-A coupling) (FACOAL161t2pp)
   ATP [cytosol] + CoA [cytosol] + H+ [periplasm] + Hexadecenoate (n-C16:1) [periplasm] => AMP [cytosol] + H+ [cytosol] + Hexadecenoyl-CoA (n-C16:1CoA) [cytosol] + Diphosphate [cytosol]
   Genes: WP_061495982.1 or WP_061499385.1 or WP_061500502.1 or WP_061502477.1 or WP_061504008.1

84. Fatty-acid-CoA thioesterase (hexadecenoate) (FACOAE161)
   H2O + Hexadecenoyl-CoA (n-C16:1CoA) => CoA + H+ + Hexadecenoate (n-C16:1)  (cytosol)
   Genes: WP_061503853.1

85. Fatty-acid-CoA ligase (octadecanoate transport via vectoral Co-A coupling) (FACOAL180t2pp)
   ATP [cytosol] + CoA [cytosol] + H+ [periplasm] + Octadecanoate (n-C18:0) [periplasm] => AMP [cytosol] + H+ [cytosol] + Diphosphate [cytosol] + Stearoyl-CoA (n-C18:0CoA) [cytosol]
   Genes: WP_061495982.1 or WP_061499385.1 or WP_061500502.1 or WP_061502477.1 or WP_061504008.1

86. Fatty-acid-CoA ligase (octadecenoate transport via vectoral Co-A coupling) (FACOAL181t2pp)
   ATP [cytosol] + CoA [cytosol] + H+ [periplasm] + Octadecenoate (n-C18:1) [periplasm] => AMP [cytosol] + H+ [cytosol] + Octadecenoyl-CoA (n-C18:1CoA) [cytosol] + Diphosphate [cytosol]
   Genes: WP_061495982.1 or WP_061499385.1 or WP_061500502.1 or WP_061502477.1 or WP_061504008.1

87. Fatty-acid-CoA ligase (hexanoate transport via vectoral Co-A coupling) (FACOAL60t2pp)
   ATP [cytosol] + CoA [cytosol] + H+ [periplasm] + Hexanoate (n-C6:0) [periplasm] => AMP [cytosol] + H+ [cytosol] + Hexanoyl-CoA (n-C6:0CoA) [cytosol] + Diphosphate [cytosol]
   Genes: WP_061495982.1 or WP_061499385.1 or WP_061500502.1 or WP_061501255.1 or WP_061502477.1 or WP_061504008.1

88. Fatty-acid-CoA ligase (octanoate transport via vectoral Co-A coupling) (FACOAL80t2pp)
   ATP [cytosol] + CoA [cytosol] + H+ [periplasm] + Octanoate (n-C8:0) [periplasm] => AMP [cytosol] + H+ [cytosol] + Octanoyl-CoA (n-C8:0CoA) [cytosol] + Diphosphate [cytosol]
   Genes: WP_061495982.1 or WP_061499385.1 or WP_061500502.1 or WP_061501255.1 or WP_061502477.1 or WP_061504008.1

89. Glucosamine-1-phosphate N-acetyltransferase (G1PACT), EC 2.3.1.157
   Acetyl-CoA + D-Glucosamine 1-phosphate => N-Acetyl-D-glucosamine 1-phosphate + CoA + H+  (cytosol)
   Genes: WP_061497149.1 or WP_061500293.1

90. UDP-N-acetylglucosamine diphosphorylase (UAGDP), EC 2.7.7.23
   N-Acetyl-D-glucosamine 1-phosphate + H+ + UTP => Diphosphate + UDP-N-acetyl-D-glucosamine  (cytosol)
   Genes: WP_061497149.1 or WP_061500293.1

91. UDP-N-acetylglucosamine 1-carboxyvinyltransferase (UAGCVT), EC 2.5.1.7
   Phosphoenolpyruvate + UDP-N-acetyl-D-glucosamine => Phosphate + UDP-N-acetyl-3-O-(1-carboxyvinyl)-D-glucosamine  (cytosol)
   Genes: WP_061500733.1

92. UDP-N-acetylenolpyruvoylglucosamine reductase (UAPGR), EC 1.3.1.98
   H+ + NADPH + UDP-N-acetyl-3-O-(1-carboxyvinyl)-D-glucosamine => NADP+ + UDP-N-acetylmuramate  (cytosol)
   Genes: WP_061501283.1

93. UDP-N-acetylmuramoyl-L-alanine synthetase (UAMAS), EC 6.3.2.8
   L-Alanine + ATP + UDP-N-acetylmuramate => ADP + H+ + Phosphate + UDP-N-acetylmuramoyl-L-alanine  (cytosol)
   Genes: WP_061501827.1

94. UDP-N-acetylmuramoyl-L-alanyl-D-glutamate synthetase (UAMAGS), EC 6.3.2.9
   ATP + D-Glutamate + UDP-N-acetylmuramoyl-L-alanine => ADP + H+ + Phosphate + UDP-N-acetylmuramoyl-L-alanyl-D-glutamate  (cytosol)
   Genes: WP_061501820.1

95. UDP-N-acetylmuramoyl-L-alanyl-D-glutamyl-meso-2,6-diaminopimelate synthetase (UAAGDS), EC 6.3.2.13
   Meso-2,6-Diaminoheptanedioate + ATP + UDP-N-acetylmuramoyl-L-alanyl-D-glutamate => ADP + H+ + Phosphate + UDP-N-acetylmuramoyl-L-alanyl-D-gamma-glutamyl-meso-2,6-diaminopimelate  (cytosol)
   Genes: WP_061501818.1

96. Alpha-D-glucose cytidylyltransferase (G1PCTYT), EC 2.7.7.33
   CTP + D-Glucose 1-phosphate + H+ <=> Diphosphate + CDP-glucose  (cytosol)
   Genes: WP_061502102.1

97. CDP glucose 4 6 dehydratase (CDPGLC46DH), EC 4.2.1.45
   CDP-glucose => H2O + CDP-4-dehydro-6-deoxy-D-glucose  (cytosol)

98. CDP 4 dehydro 6 deoxyglucose reductase (CDP4D6DGLCRx)
   H+ + NADH + CDP-4-dehydro-6-deoxy-D-glucose => H2O + NAD+ + CDP-4-dehydro-3-6-dideoxy-D-glucose  (cytosol)

99. CDP abequose synthase (CDPABEQS)
   H+ + NADH + CDP-4-dehydro-3-6-dideoxy-D-glucose => NAD+ + CDP-abequose  (cytosol)

100. Glucose-1-phosphate thymidylyltransferase (G1PTT), EC 2.7.7.24
   DTTP + D-Glucose 1-phosphate + H+ => DTDPglucose + Diphosphate  (cytosol)
   Genes: WP_061496547.1 or WP_061500864.1 or WP_061502102.1

101. DTDPglucose 4,6-dehydratase (TDPGDH), EC 4.2.1.46
   DTDPglucose => DTDP-4-dehydro-6-deoxy-D-glucose + H2O  (cytosol)
   Genes: WP_061496156.1 or WP_061496543.1 or WP_061500862.1

102. DTDP-4-dehydrorhamnose 3,5-epimerase (TDPDRE), EC 5.1.3.13
   DTDP-4-dehydro-6-deoxy-D-glucose => DTDP-4-dehydro-6-deoxy-L-mannose  (cytosol)
   Genes: WP_061496549.1 or WP_061502091.1

103. DTDP-4-dehydrorhamnose reductase (TDPDRR), EC 1.1.1.133
   DTDP-4-dehydro-6-deoxy-L-mannose + H+ + NADPH => DTDP-L-rhamnose + NADP+  (cytosol)
   Genes: WP_061496545.1

104. UTP-glucose-1-phosphate uridylyltransferase (irreversible) (GALUi), EC 2.7.7.9
   D-Glucose 1-phosphate + H+ + UTP => Diphosphate + UDPglucose  (cytosol)
   Genes: WP_061496556.1

105. UDPglucose 6-dehydrogenase (UDPGD), EC 1.1.1.22
   H2O + 2 NAD+ + UDPglucose => 3 H+ + 2 NADH + UDP-D-glucuronate  (cytosol)
   Genes: WP_061499126.1

106. Glutamine-fructose-6-phosphate transaminase (GF6PTA), EC 2.6.1.16
   D-Fructose 6-phosphate + L-Glutamine => D-Glucosamine 6-phosphate + L-Glutamate  (cytosol)
   Genes: WP_061500301.1

107. Phosphoglucosamine mutase (PGAMT), EC 5.4.2.10
   D-Glucosamine 1-phosphate <=> D-Glucosamine 6-phosphate  (cytosol)
   Genes: WP_061495110.1

108. Glutamate racemase (GLUR), EC 5.1.1.3
   D-Glutamate <=> L-Glutamate  (cytosol)
   Genes: WP_061495399.1

109. Myo-inositol 1-phosphatase (MI1PP), EC 3.1.3.25
   H2O + 1D-myo-Inositol 1-phosphate => Myo-Inositol + Phosphate  (cytosol)
   Genes: WP_082792565.1

110. O-antigen Acetyl-Transferase (OACT)
   Acetyl-CoA + Undecaprenyl diphosphate galactose-rhamnose-mannose-abequose => CoA + Undecaprenyl diphosphate galactose-rhamnose-mannose-abequose-acetyl  (cytosol)

111. Undecaprenyl-diphosphatase (UDCPDP)
   H2O + Undecaprenyl diphosphate => H+ + Phosphate + Undecaprenyl phosphate  (cytosol)
   Genes: WP_061495952.1

112. Undecaprenyl phosphate 4-amino-4-deoxy L-arabinose synthase (UPLA4NT)
   Undecaprenyl phosphate + Uridine 5''-diphospho-{beta}-4-deoxy-4-amino-L-arabinose => Undecaprenyl phosphate-4-amino-4-deoxy-L-arabinose + UDP  (cytosol)
   Genes: WP_061496870.1 or WP_082792524.1

113. GDP-mannose phyrophosphatase (GDPMNP), EC 3.6.1.21
   GDP-D-mannose + H2O => GMP + 2 H+ + D-Mannose 1-phosphate  (cytosol)

114. Mannose-1-phosphate guanylyltransferase (GDP) (MAN1PT2), EC 2.7.7.22
   GDP + H+ + D-Mannose 1-phosphate => GDP-D-mannose + Phosphate  (cytosol)
   Genes: WP_061500866.1

Genes: WP_061495134.1, WP_061503436.1, WP_061496215.1, WP_061497608.1, WP_061498956.1, WP_061502096.1, WP_061503108.1, WP_061496213.1, WP_061496219.1, WP_061503435.1, WP_061498355.1, WP_061503900.1, WP_061500672.1, WP_061503406.1, WP_061503692.1, WP_061503853.1, WP_061495982.1, WP_061499385.1, WP_061500502.1, WP_061501255.1, WP_061502477.1, WP_061504008.1, WP_061497149.1, WP_061500293.1, WP_061502102.1, WP_061496547.1, WP_061500864.1, WP_061496556.1, WP_061500301.1, WP_061495399.1, WP_061500866.1, WP_082792565.1, WP_061501819.1, WP_061495110.1, WP_061496549.1, WP_061502091.1, WP_061496545.1, WP_061496156.1, WP_061496543.1, WP_061500862.1, WP_061501818.1, WP_061500733.1, WP_061501824.1, WP_061501820.1, WP_061501827.1, WP_061501283.1, WP_061495952.1, WP_061499126.1, WP_061503899.1, WP_061496870.1, WP_082792524.1